A KEGG organism pathway
Organism: Silene latifolia (white campion) (Eukaryotes > Plants > Eudicots > Pink family)
Projected from a reference pathway through KEGG orthologs, so not all of it need apply to this organism.
Only part of this genome's gene assignments is listed here.

Interactions and regulation (reference wiring, genes placed by orthology)
Key: -> activation, -| inhibition, => induced expression, =| repressed expression, --- binding, -+- dissociation, ..> indirect effect, -/- lost interaction, ... state change.
the complex of 141599787 [CPSF3] + 141618102 [CPSF2] + 141606602 [CPSF1] --- the complex of 141605637 [PFS2] + 141617022 [PPP1C] + 141656976 [SSU72]
141591998 [MSI]/141646792 [MSI]/141657097 [MSI] --- 141611597 [PABPC]/141648411 [PABPC]
141599291 [SMG1] --- 141623726 [PPP2C]/141626216 [PPP2C]

Genes
141623726: serine/threonine-protein phosphatase PP2A-2 catalytic subunit-like [K04382; EC 3.1.3.16]
141626216: serine/threonine-protein phosphatase PP2A-2 catalytic subunit-like [K04382; EC 3.1.3.16]
141617022: serine/threonine-protein phosphatase PP1 isozyme 2 [K06269; EC 3.1.3.16]
141599291: serine/threonine-protein kinase SMG1 [K08873; EC 2.7.11.1]
141600266: ATP-dependent RNA helicase UAP56/SUB2 [K12812; EC 5.6.2.7]
141599000: protein mago nashi [K12877]
141657829: nuclear cap-binding protein subunit 1 [K12882]
141605716: eukaryotic initiation factor 4A-3 [K13025; EC 5.6.2.7]
141617386: RNA-binding protein FUS [K13098]
141610732: pinin [K13114]
141611597: polyadenylate-binding protein 2-like [K13126]
141648411: polyadenylate-binding protein 2-like [K13126]
141617069: serine/arginine repetitive matrix protein 1 [K13171]
141638673: partner of Y14 and mago [K14294]
141586035: histone deacetylase complex subunit SAP18 [K14324]
141611914: RNA-binding protein with serine-rich domain 1 [K14325]
141657269: nuclear poly(A) polymerase 1-like isoform X1 [K14376; EC 2.7.7.19]
141586074: pre-mRNA cleavage factor Im 25 kDa subunit 2 [K14397]
141622035: pre-mRNA cleavage factor Im 25 kDa subunit 2-like [K14397]
141606602: cleavage and polyadenylation specificity factor subunit 1 [K14401]
141618102: cleavage and polyadenylation specificity factor subunit 2 [K14402]
141599787: cleavage and polyadenylation specificity factor subunit 3 [K14403; EC 3.1.27.-]
141652767: cleavage stimulation factor subunit 1 [K14406]
141605465: cleavage stimulation factor subunit 2 [K14407]
141612325: cleavage stimulation factor subunit 3 [K14408]
141591998: heterogeneous nuclear ribonucleoprotein 1-like [K14411]
141646792: heterogeneous nuclear ribonucleoprotein 1-like [K14411]
141657097: heterogeneous nuclear ribonucleoprotein 1 [K14411]
141612035: elongation factor 1 alpha-like protein [K14416]
141605637: polyadenylation factor subunit 2 [K15542]
141656976: RNA polymerase II subunit A C-terminal domain phosphatase SSU72 [K15544; EC 3.1.3.16]
141592137: ATP-dependent RNA helicase DDX19/DBP5 [K18655; EC 5.6.2.7]
141628080: mRNA export factor GLE1-like [K18723]

The pathway described above: mRNA surveillance pathway - Silene latifolia (white campion)
KEGG pathway slaf03015
Class: Genetic Information Processing > Translation
